Steroid biosynthesis - Paralichthys olivaceus (Japanese flounder)
KEGG pathway pov00100
Organism: Paralichthys olivaceus (Japanese flounder) (Eukaryotes > Animals > Fishes > other Teleostei)
Genes are placed on KEGG's reference pathway by orthology. The organism may not use every step.
Class: Metabolism > Lipid metabolism

[Cholesterol biosynthesis, FPP => cholesterol (module M00101, complete in this genome)]
(1) trans,trans-Farnesyl diphosphate => Presqualene diphosphate. 2 trans,trans-Farnesyl diphosphate <=> Diphosphate + Presqualene diphosphate (R00702, EC 2.5.1.21). Catalysed by farnesyl-diphosphate farnesyltransferase: fdft1 (109636192).
(2) Presqualene diphosphate => Squalene. Presqualene diphosphate + NADPH + H+ <=> Diphosphate + Squalene + NADP+ (R02872, EC 2.5.1.21). Catalysed by farnesyl-diphosphate farnesyltransferase: fdft1.
(3) Squalene => (S)-2,3-Epoxysqualene. Squalene + Oxygen + [Reduced NADPH---hemoprotein reductase] <=> (S)-2,3-Epoxysqualene + [Oxidized NADPH---hemoprotein reductase] + H2O (R02874, EC 1.14.14.17). Catalysed by squalene monooxygenase: sqlea (109631985).
(4) (S)-2,3-Epoxysqualene <=> Lanosterol (R03199, EC 5.4.99.7). Catalysed by lanosterol synthase: lss (109644787).
(5) Lanosterol => 4,4-Dimethyl-5alpha-cholesta-8,14,24-trien-3beta-ol. Lanosterol + 3 [Reduced NADPH---hemoprotein reductase] + 3 Oxygen <=> 4,4-Dimethyl-5alpha-cholesta-8,14,24-trien-3beta-ol + Formate + 3 [Oxidized NADPH---hemoprotein reductase] + 4 H2O (R05640, EC 1.14.14.154). Catalysed by sterol 14alpha-demethylase: cyp51a1 (109648114).
(6) 4,4-Dimethyl-5alpha-cholesta-8,14,24-trien-3beta-ol => 14-Demethyllanosterol. 14-Demethyllanosterol + NADP+ <=> 4,4-Dimethyl-5alpha-cholesta-8,14,24-trien-3beta-ol + NADPH + H+ (R05639, EC 1.3.1.70). Catalysed by Delta14-sterol reductase: tm7sf2 (109628461); Delta14-sterol reductase (lamin-B receptor): lbr (109632449).
(7) 14-Demethyllanosterol => 4alpha-Methylzymosterol-4-carboxylate. 14-Demethyllanosterol + 6 Ferrocytochrome b5 + 3 Oxygen + 6 H+ <=> 4alpha-Methylzymosterol-4-carboxylate + 6 Ferricytochrome b5 + 4 H2O (R07509, EC 1.14.18.9). Catalysed by methylsterol monooxygenase: msmo1 (109638275).
(8) 4alpha-Methylzymosterol-4-carboxylate => 3-Keto-4-methylzymosterol. 4alpha-Methylzymosterol-4-carboxylate + NADP+ <=> 3-Keto-4-methylzymosterol + NADPH + H+ + CO2 (R07494, EC 1.1.1.170). Catalysed by sterol-4alpha-carboxylate 3-dehydrogenase (decarboxylating): nsdhl (109624038).
(9) 3-Keto-4-methylzymosterol => 4alpha-Methylzymosterol. 3-Keto-4-methylzymosterol + NADPH + H+ <=> 4alpha-Methylzymosterol + NADP+ (R07495, EC 1.1.1.270). Catalysed by 17beta-estradiol 17-dehydrogenase / 3beta-hydroxysteroid 3-dehydrogenase: hsd17b7 (109625649), 109644359.
(10) 4alpha-Methylzymosterol => 4alpha-Carboxy-5alpha-cholesta-8,24-dien-3beta-ol. 4alpha-Methylzymosterol + 6 Ferrocytochrome b5 + 3 Oxygen + 6 H+ <=> 4alpha-Carboxy-5alpha-cholesta-8,24-dien-3beta-ol + 6 Ferricytochrome b5 + 4 H2O (R12403, EC 1.14.18.9). Catalysed by methylsterol monooxygenase: msmo1.
(11) 4alpha-Carboxy-5alpha-cholesta-8,24-dien-3beta-ol => Zymosterone. 4alpha-Carboxy-5alpha-cholesta-8,24-dien-3beta-ol + NADP+ <=> Zymosterone + NADPH + H+ + CO2 (R12404, EC 1.1.1.170). Catalysed by sterol-4alpha-carboxylate 3-dehydrogenase (decarboxylating): nsdhl.
(12) Zymosterone => Zymosterol. Zymosterone + NADPH + H+ <=> Zymosterol + NADP+ (R12405, EC 1.1.1.270). Catalysed by 17beta-estradiol 17-dehydrogenase / 3beta-hydroxysteroid 3-dehydrogenase: hsd17b7, 109644359.
(13) Zymosterol <=> 5alpha-Cholest-8-en-3beta-ol. Zymosterol + NADPH + H+ <=> 5alpha-Cholest-8-en-3beta-ol + NADP+ (R07498, EC 1.3.1.72). Catalysed by Delta24-sterol reductase: dhcr24 (109625262).
(14) 5alpha-Cholest-8-en-3beta-ol => Lathosterol. Lathosterol <=> 5alpha-Cholest-8-en-3beta-ol (R03353, EC 5.3.3.5). Catalysed by cholestenol Delta-isomerase: ebp (109648064).
(15) Lathosterol => 7-Dehydrocholesterol. Lathosterol + 2 Ferrocytochrome b5 + Oxygen + 2 H+ <=> 7-Dehydrocholesterol + 2 Ferricytochrome b5 + 2 H2O (R07215, EC 1.14.19.20). Catalysed by Delta7-sterol 5-desaturase: 109624686, sc5d (109635651).
(16) 7-Dehydrocholesterol => Cholesterol. Cholesterol + NAD+ <=> 7-Dehydrocholesterol + NADH + H+ (R01451, EC 1.3.1.21). Catalysed by 7-dehydrocholesterol reductase: dhcr7 (109624743). Alternatively: Cholesterol + NADP+ <=> 7-Dehydrocholesterol + NADPH + H+ (R01456, EC 1.3.1.21). Catalysed by 7-dehydrocholesterol reductase: dhcr7.

[Cholecalciferol biosynthesis (module M00103, complete in this genome)]
(1) 7-Dehydrocholesterol => Vitamin D3. 7-Dehydrocholesterol + hn <=> Vitamin D3 (R03311). Non-enzymatic.
(2) Vitamin D3 => Calcidiol. Calcidiol + [Oxidized NADPH---hemoprotein reductase] + H2O <=> Vitamin D3 + [Reduced NADPH---hemoprotein reductase] + Oxygen (R03611, EC 1.14.14.24). Catalysed by vitamin D 25-hydroxylase: cyp2r1 (109636741).
(3) Calcidiol => Calcitriol. Calcidiol + 2 Reduced adrenal ferredoxin + 2 H+ + Oxygen <=> Calcitriol + Oxidized adrenal ferredoxin + H2O (R03610, EC 1.14.15.18). Catalysed by calcidiol 1-monooxygenase (25-hydroxyvitamin D3 1alpha-hydroxylase): cyp27b1 (109628943).

[Further reactions]
Obtusifoliol => 4alpha-Methyl-5alpha-ergosta-8,14,24(28)-trien-3beta-ol. Obtusifoliol + 3 [Reduced NADPH---hemoprotein reductase] + 3 Oxygen <=> 4alpha-Methyl-5alpha-ergosta-8,14,24(28)-trien-3beta-ol + Formate + 3 [Oxidized NADPH---hemoprotein reductase] + 4 H2O (R05731, EC 1.14.14.154). Catalysed by sterol 14alpha-demethylase: cyp51a1.
4alpha-Methyl-5alpha-ergosta-8,14,24(28)-trien-3beta-ol => 4alpha-Methylfecosterol. 4alpha-Methyl-5alpha-ergosta-8,14,24(28)-trien-3beta-ol + NADPH + H+ <=> 4alpha-Methylfecosterol + NADP+ (R07483, EC 1.3.1.70). Catalysed by Delta14-sterol reductase: tm7sf2.
4alpha-Methylfecosterol <=> 24-Methylenelophenol (R07484, EC 5.3.3.5). Catalysed by cholestenol Delta-isomerase: ebp.
Delta7-Avenasterol => 5-Dehydroavenasterol. Delta7-Avenasterol + 2 Ferrocytochrome b5 + Oxygen + 2 H+ <=> 5-Dehydroavenasterol + 2 Ferricytochrome b5 + 2 H2O (R07486, EC 1.14.19.20). Catalysed by Delta7-sterol 5-desaturase: 109624686, sc5d.
5-Dehydroavenasterol <=> Isofucosterol (R07487, EC 1.3.1.21). Catalysed by 7-dehydrocholesterol reductase: dhcr7.
Isofucosterol => beta-Sitosterol. Isofucosterol + NADPH + H+ <=> beta-Sitosterol + NADP+ (R07488, EC 1.3.1.-). Catalysed by Delta24-sterol reductase: dhcr24.
Episterol => 5-Dehydroepisterol. Episterol + 2 Ferrocytochrome b5 + Oxygen + 2 H+ <=> 5-Dehydroepisterol + 2 Ferricytochrome b5 + 2 H2O (R07491, EC 1.14.19.20). Catalysed by Delta7-sterol 5-desaturase: 109624686, sc5d.
5-Dehydroepisterol <=> 24-Methylenecholesterol (R07492, EC 1.3.1.21). Catalysed by 7-dehydrocholesterol reductase: dhcr7.
24-Methylenecholesterol => Campesterol. 24-Methylenecholesterol + NADPH + H+ <=> Campesterol + NADP+ (R07493, EC 1.3.1.-). Catalysed by Delta24-sterol reductase: dhcr24.
Episterol => 5,7,24(28)-Ergostatrienol. Episterol + 2 Ferrocytochrome b5 + Oxygen + 2 H+ <=> 5,7,24(28)-Ergostatrienol + 2 Ferricytochrome b5 + 2 H2O (R07505). Catalysed by Delta7-sterol 5-desaturase: 109624686, sc5d.
24-Methylenecholesterol => 24-epi-Campesterol. 24-Methylenecholesterol + NADPH + H+ <=> 24-epi-Campesterol + NADP+ (R11096, EC 1.3.1.-). Catalysed by Delta24-sterol reductase: dhcr24.
Lanosterol <=> 24,25-Dihydrolanosterol. Lanosterol + NADPH + H+ <=> 24,25-Dihydrolanosterol + NADP+ (R03689, EC 1.3.1.72). Catalysed by Delta24-sterol reductase: dhcr24.
Lanosterol => 4,4-Dimethyl-5alpha-cholesta-8,14,24-trien-3beta-ol. Lanosterol + 6 Reduced ferredoxin + 6 H+ + 3 Oxygen <=> 4,4-Dimethyl-5alpha-cholesta-8,14,24-trien-3beta-ol + Formate + 6 Oxidized ferredoxin + 4 H2O (R12323, EC 1.14.15.36). Catalysed by sterol 14alpha-demethylase: cyp51a1.
14-Demethyllanosterol <=> 4,4-Dimethyl-5alpha-cholesta-8-en-3beta-ol. 14-Demethyllanosterol + NADPH + H+ <=> 4,4-Dimethyl-5alpha-cholesta-8-en-3beta-ol + NADP+ (R07499, EC 1.3.1.72). Catalysed by Delta24-sterol reductase: dhcr24.
Zymosterol <=> 5alpha-Cholesta-7,24-dien-3beta-ol (R04804, EC 5.3.3.5). Catalysed by cholestenol Delta-isomerase: ebp.
7-Dehydrodesmosterol <=> 7-Dehydrocholesterol. 7-Dehydrodesmosterol + NADPH + H+ <=> 7-Dehydrocholesterol + NADP+ (R07507, EC 1.3.1.72). Catalysed by Delta24-sterol reductase: dhcr24.
Lathosterol <=> 5alpha-Cholesta-7,24-dien-3beta-ol. Lathosterol + NADP+ <=> 5alpha-Cholesta-7,24-dien-3beta-ol + NADPH + H+ (R05703, EC 1.3.1.72). Catalysed by Delta24-sterol reductase: dhcr24.
Cholesterol <=> Desmosterol. Cholesterol + NADP+ <=> Desmosterol + H+ + NADPH (R01457, EC 1.3.1.72). Catalysed by Delta24-sterol reductase: dhcr24.
Cholesterol <=> Cholesterol ester. Acyl-CoA + Cholesterol <=> CoA + Cholesterol ester (R01461, EC 2.3.1.26). Catalysed by sterol O-acyltransferase: soat1 (109625295), soat2 (109635497).
Cholesterol ester => Cholesterol. Cholesterol ester + H2O <=> Cholesterol + Fatty acid (R01462, EC 3.1.1.13). Catalysed by lysosomal acid lipase/cholesteryl ester hydrolase: lipf (109644899); bile salt-stimulated lipase: 109640303, 109640304, 109640309, 109644890.
Calcidiol => Secalciferol. Calcidiol + 2 Reduced adrenal ferredoxin + 2 H+ + Oxygen <=> Secalciferol + 2 Oxidized adrenal ferredoxin + H2O (R09516, EC 1.14.15.16). Catalysed by vitamin D3 24-hydroxylase: cyp24a1 (109635373).
Calcitriol => Calcitetrol. Calcitriol + 2 Reduced adrenal ferredoxin + 2 H+ + Oxygen <=> Calcitetrol + 2 Oxidized adrenal ferredoxin + H2O (R09515, EC 1.14.15.16). Catalysed by vitamin D3 24-hydroxylase: cyp24a1.

[Modules complete in this genome]
Cholecalciferol biosynthesis (M00103)
Cholesterol biosynthesis, FPP => cholesterol (M00101)
